Photosynthesis > photophosphorylation > photosystem I > PS-I complex > component PsaE
Brassica napus, MapMan bin assignment (PLAZA 5.0)

Identifier: 1.1.4.2.5
Parent bin: Photosynthesis > photophosphorylation > photosystem I > PS-I complex

Genes assigned to this bin (7):
A01p09160 A03p58400 A07p00460 A08p19920 C01p10750 C07p56420 C08p11070
